A KEGG organism pathway
Organism: Centruroides vittatus (striped bark scorpion) (Eukaryotes > Animals > other Arthropods > Chelicerates)
The steps and any description are KEGG's general ones. This genome's genes are matched to them by orthology.
Only part of this genome's gene assignments is listed here.

Reaction sequence 1
1) Triacylglycerol => 1,2-Diacyl-sn-glycerol. Triacylglycerol + H2O <=> 1,2-Diacyl-sn-glycerol + Fatty acid (R02250, EC 3.1.1.3). Catalysed by pancreatic triacylglycerol lipase: 136973844, 136976008, 136981147, 136981260, 136982720, 136983316, 136984925, 136986511, 136986596; pancreatic lipase-related protein 1: 136973772; endothelial lipase: 136975937.
2) 1,2-Diacyl-sn-glycerol => 1-Acylglycerol. 1,2-Diacyl-sn-glycerol + H2O <=> 1-Acylglycerol + Fatty acid (R02687, EC 3.1.1.3). Catalysed by pancreatic triacylglycerol lipase: 136973844, 136976008, 136981147, 136981260, 136982720, 136983316, 136984925, 136986511, 136986596; pancreatic lipase-related protein 1: 136973772; endothelial lipase: 136975937.
3) 1-Acylglycerol => Glycerol. 1-Acylglycerol + H2O <=> Glycerol + Fatty acid (R01351, EC 3.1.1.23). Catalysed by acylglycerol lipase: 136977297; abhydrolase domain-containing protein 16A: 136979664.

Reaction sequence 2 (genes listed for only part of it)
1) sn-Glycerol 3-phosphate => 1-Acyl-sn-glycerol 3-phosphate. sn-Glycerol 3-phosphate + Acyl-CoA <=> 1-Acyl-sn-glycerol 3-phosphate + CoA (R00851, EC 2.3.1.15). Catalysed by glycerol-3-phosphate O-acyltransferase 3/4: Gpat4 (136977792), 136981318.
2) 1-Acyl-sn-glycerol 3-phosphate => Phosphatidate. Phosphatidate + CoA <=> 1-Acyl-sn-glycerol 3-phosphate + Acyl-CoA (R02241, EC 2.3.1.51). Catalysed by lysophosphatidate acyltransferase: 136989473; lysophosphatidic acid acyltransferase / lysophosphatidylinositol acyltransferase: 136977208; lysophosphatidiate acyltransferase: 136984185.
3) Phosphatidate => 1,2-Diacyl-sn-glycerol. Phosphatidate + H2O <=> 1,2-Diacyl-sn-glycerol + Orthophosphate (R02239, EC 3.1.3.4). Catalysed by phospholipid phosphatase: 136983162, 136983163, 136985950; phosphatidate phosphatase LPIN: Lpin (136988461); diacylglycerol diphosphate phosphatase / phosphatidate phosphatase: 136981321.
4) 1,2-Diacyl-sn-glycerol => Triacylglycerol. Reaction R02251.

Further reactions
Glycerol => sn-Glycerol 3-phosphate. ATP + Glycerol <=> ADP + sn-Glycerol 3-phosphate (R00847, EC 2.7.1.30). Catalysed by glycerol kinase: Gk1 (136977470).
1-Acylglycerol => 1-Acyl-sn-glycerol 3-phosphate. ATP + 1-Acylglycerol <=> ADP + 1-Acyl-sn-glycerol 3-phosphate (R02757, EC 2.7.1.94). Catalysed by acylglycerol kinase: Mulk (136975145).
1-Acylglycerol => 1,2-Diacyl-sn-glycerol. Acyl-CoA + 1-Acylglycerol <=> CoA + 1,2-Diacyl-sn-glycerol (R03755, EC 2.3.1.22). Catalysed by 2-acylglycerol O-acyltransferase 2: 136971682.
1,2-Diacyl-sn-glycerol => Phosphatidate. ATP + 1,2-Diacyl-sn-glycerol <=> ADP + Phosphatidate (R02240, EC 2.7.1.107). Catalysed by diacylglycerol kinase (ATP): 136975565, Dgkepsilon (136976935), 136985462.
1-Acylglycerol => 1,2-Diacyl-sn-glycerol. 2,3-Dehydroacyl-CoA + 1-Acylglycerol <=> CoA + 1,2-Diacyl-sn-glycerol (R03756, EC 2.3.1.22). Catalysed by 2-acylglycerol O-acyltransferase 2: 136971682.
Glycerone => Glycerone phosphate. ATP + Glycerone <=> ADP + Glycerone phosphate (R01011, EC 2.7.1.29). Catalysed by triose/dihydroxyacetone kinase / FAD-AMP lyase (cyclizing): 136983657.
D-Glyceraldehyde <=> D-Glycerate. D-Glyceraldehyde + NAD+ + H2O <=> D-Glycerate + NADH + H+ (R01752, EC 1.2.1.3). Catalysed by aldehyde dehydrogenase (NAD+): 136972287, Aldh (136979747); aldehyde dehydrogenase family 9 member A1: 136969160; aldehyde dehydrogenase family 7 member A1: Aldh7A1 (136983514).
D-Glycerate => 2-Phospho-D-glycerate. D-Glycerate + ATP <=> 2-Phospho-D-glycerate + ADP (R08572, EC 2.7.1.165). Catalysed by glycerate 2-kinase: 136981875.
Glycerol <=> D-Glyceraldehyde. Glycerol + NADP+ <=> D-Glyceraldehyde + NADPH + H+ (R01041, EC 1.1.1.2). Catalysed by alcohol dehydrogenase (NADP+): 136984837.

This pathway is Glycerolipid metabolism - Centruroides vittatus (striped bark scorpion).
KEGG pathway cvs00561
Class: Metabolism > Lipid metabolism

Modules complete in this genome
Acylglycerol degradation (M00098)
